Organism: Micromonospora lupini str. Lupac 08. Proteins placed by automatic annotation (unreviewed entries).

Sub-pathway: acetyl-CoA from acetate
Step 1 of 2: acetate kinase (EC 2.7.2.1). Genes: ackA (MILUP08_46004, I0LBB3)
  acetate + ATP = acetyl phosphate + ADP [RHEA:11352]
Step 2 of 2: phosphate acetyltransferase (EC 2.3.1.8). Genes: pta (MILUP08_46003, I0LBB2)
  acetyl-CoA + phosphate = acetyl phosphate + CoA [RHEA:19521]

Pathway: acetyl-CoA biosynthesis (metabolic intermediate biosynthesis) in Micromonospora lupini str. Lupac 08.
